Purine nucleoside salvage in Shouchella clausii KSM-K16

Class: Purine metabolism. Proteins placed by automatic annotation (unreviewed entries).

Member: purine-nucleoside phosphorylase (EC 2.4.2.1). Genes: pupG (ABC3722, Q5WBK6)
  a purine 2'-deoxy-D-ribonucleoside + phosphate = a purine nucleobase + 2-deoxy-alpha-D-ribose 1-phosphate [RHEA:36431]
